Molybdopterin biosynthesis in Phytohabitans rumicis

Class: Cofactor biosynthesis. Proteins placed by automatic annotation (unreviewed entries).

Member: molybdopterin molybdotransferase (EC 2.10.1.1). Genes: Prum_048160 (A0A6V8L4P3), Prum_042590 (A0A6V8L9B7)
  adenylyl-molybdopterin + molybdate = Mo-molybdopterin + AMP + H(+) [RHEA:35047]
Member: GTP 3',8-cyclase (EC 4.1.99.22). Genes: moaA (Prum_042800, A0A6V8L6J3)
  GTP + AH2 + S-adenosyl-L-methionine = (8S)-3',8-cyclo-7,8-dihydroguanosine 5'-triphosphate + 5'-deoxyadenosine + L-methionine + A + H(+) [RHEA:49576]
Member: cyclic pyranopterin monophosphate synthase (EC 4.6.1.17). Genes: moaC (Prum_042570, A0A6V8LD65)
  (8S)-3',8-cyclo-7,8-dihydroguanosine 5'-triphosphate = cyclic pyranopterin phosphate + diphosphate [RHEA:49580]
